Lipopolysaccharide biosynthesis - Rickettsia akari
KEGG pathway rak00540
Organism: Rickettsia akari (Prokaryotes > Bacteria > Alphaproteobacteria > Rickettsia)
Projected from a reference pathway through KEGG orthologs, so not all of it need apply to this organism.
Class: Metabolism > Glycan biosynthesis and metabolism

[KDO2-lipid A biosynthesis, Raetz pathway, LpxL-LpxM type (module M00060, partly present)]
1. UDP-N-acetyl-alpha-D-glucosamine => UDP-3-O-(3-hydroxytetradecanoyl)-N-acetylglucosamine. (3R)-3-Hydroxytetradecanoyl-[acyl-carrier protein] + UDP-N-acetyl-alpha-D-glucosamine <=> Acyl-carrier protein + UDP-3-O-(3-hydroxytetradecanoyl)-N-acetylglucosamine (R04567, EC 2.3.1.129). Catalysed by UDP-N-acetylglucosamine acyltransferase: A1C_00030.
2. UDP-3-O-(3-hydroxytetradecanoyl)-N-acetylglucosamine => UDP-3-O-(3-hydroxytetradecanoyl)-D-glucosamine. UDP-3-O-(3-hydroxytetradecanoyl)-N-acetylglucosamine + H2O <=> UDP-3-O-(3-hydroxytetradecanoyl)-D-glucosamine + Acetate (R04587, EC 3.5.1.108). Catalysed by UDP-3-O-[3-hydroxymyristoyl] N-acetylglucosamine deacetylase: lpxC (A1C_01850).
3. UDP-3-O-(3-hydroxytetradecanoyl)-D-glucosamine => UDP-2,3-bis(3-hydroxytetradecanoyl)glucosamine. UDP-3-O-(3-hydroxytetradecanoyl)-D-glucosamine + (3R)-3-Hydroxytetradecanoyl-[acyl-carrier protein] <=> UDP-2,3-bis(3-hydroxytetradecanoyl)glucosamine + Acyl-carrier protein (R04550, EC 2.3.1.191). Catalysed by UDP-3-O-[3-hydroxymyristoyl] glucosamine N-acyltransferase: lpxD (A1C_00050).
4. UDP-2,3-bis(3-hydroxytetradecanoyl)glucosamine => Lipid X. UDP-2,3-bis(3-hydroxytetradecanoyl)glucosamine + H2O <=> UMP + Lipid X (R04549, EC 3.6.1.54). Catalysed by UDP-2,3-diacylglucosamine hydrolase: A1C_05870.
5. UDP-2,3-bis(3-hydroxytetradecanoyl)glucosamine + Lipid X => Lipid A disaccharide. UDP-2,3-bis(3-hydroxytetradecanoyl)glucosamine + Lipid X <=> UDP + Lipid A disaccharide (R04606, EC 2.4.1.182). Catalysed by lipid-A-disaccharide synthase: A1C_02380.
6. Lipid A disaccharide => 2,3,2'3'-Tetrakis(3-hydroxytetradecanoyl)-D-glucosaminyl-1,6-beta-D-glucosamine 1,4'-bisphosphate. ATP + Lipid A disaccharide <=> ADP + 2,3,2'3'-Tetrakis(3-hydroxytetradecanoyl)-D-glucosaminyl-1,6-beta-D-glucosamine 1,4'-bisphosphate (R04657, EC 2.7.1.130). Catalysed by tetraacyldisaccharide 4'-kinase: lpxK (A1C_05575).
7. 2,3,2'3'-Tetrakis(3-hydroxytetradecanoyl)-D-glucosaminyl-1,6-beta-D-glucosamine 1,4'-bisphosphate => 3-Deoxy-D-manno-octulosonyl-lipid IV(A). 2,3,2'3'-Tetrakis(3-hydroxytetradecanoyl)-D-glucosaminyl-1,6-beta-D-glucosamine 1,4'-bisphosphate + CMP-3-deoxy-D-manno-octulosonate <=> 3-Deoxy-D-manno-octulosonyl-lipid IV(A) + CMP (R04658, EC 2.4.99.12). Catalysed by 3-deoxy-D-manno-octulosonic-acid transferase: A1C_00640.
8. 3-Deoxy-D-manno-octulosonyl-lipid IV(A) => KDO2-lipid IVA. 3-Deoxy-D-manno-octulosonyl-lipid IV(A) + CMP-3-deoxy-D-manno-octulosonate <=> KDO2-lipid IVA + CMP (R05074, EC 2.4.99.13). Catalysed by 3-deoxy-D-manno-octulosonic-acid transferase: A1C_00640.
9. KDO2-lipid IVA => Lauroyl-KDO2-lipid IV(A). Dodecanoyl-[acyl-carrier protein] + KDO2-lipid IVA <=> Lauroyl-KDO2-lipid IV(A) + Acyl-carrier protein (R05146, EC 2.3.1.241). Catalysed by Kdo2-lipid IVA lauroyltransferase/acyltransferase: A1C_05570.
10. Lauroyl-KDO2-lipid IV(A) => KDO2-lipid A. Reaction R05075. No gene is listed for this step.

[Further reactions]
Octadecanoyl-[acyl-carrier protein] + H. pylori KDO2-lipid IVA <=> Stearoyl-KDO2-lipid IVA + Acyl-carrier protein (R12193, EC 2.3.1.-). Catalysed by Kdo2-lipid IVA lauroyltransferase/acyltransferase: A1C_05570.
3-Deoxy-D-manno-octulosonyl-lipid IV(A) + CMP-3-deoxy-D-manno-octulosonate <=> Di[3-deoxy-D-manno-octulosonyl]-lipid IV(A) + CMP (R06285, EC 2.4.99.13). Catalysed by 3-deoxy-D-manno-octulosonic-acid transferase: A1C_00640.
